(R)-pantothenate biosynthesis in Muricomes intestini

Class: Cofactor biosynthesis. Proteins placed by automatic annotation (unreviewed entries).

Sub-pathway: (R)-pantoate from 3-methyl-2-oxobutanoate
Step 2 of 2: 2-dehydropantoate 2-reductase (EC 1.1.1.169). Genes: EDD59_11462 (A0A4R3K5C2)
  (R)-pantoate + NADP(+) = 2-dehydropantoate + NADPH + H(+) [RHEA:16233]
